L-isoleucine degradation I

Organism: Shewanella oneidensis MR-1
Source: SONE211586Cyc 22.5 (computationally predicted pathway/genome database)

Identifier: ILEUDEG-PWY
Pathway class: L-isoleucine Degradation
Evidence: computational

Reactions in order:
1. L-isoleucine + 2-oxoglutarate <=> L-glutamate + (S)-3-methyl-2-oxopentanoate (EC 2.6.1.42; BRANCHED-CHAINAMINOTRANSFERILEU-RXN)
   enzyme: branched-chain-amino-acid transaminase IlvE, encoded by ilvE (SO_0340); located in cytosol
2. (S)-3-methyl-2-oxopentanoate + NAD+ + coenzyme A <=> 2-methylbutanoyl-CoA + NADH + CO2 (EC 1.2.1; 2KETO-3METHYLVALERATE-RXN)
   enzyme: 3-methyl-2-oxopentanoate dehydrogenase, encoded by bkdA2 (SO_2340); located in cytosol; evidence: computational, PMID 15189570
3. 2-methylbutanoyl-CoA + an oxidized electron-transfer flavoprotein + H+ => (E)-2-methylcrotonoyl-CoA + a reduced electron-transfer flavoprotein (EC 1.3.8.5; 2-METHYLACYL-COA-DEHYDROGENASE-RXN)
   enzyme: 2-methylbutanoyl-CoA dehydrogenase IvdC, encoded by ivdC (SO_1679); located in cytosol
4. (E)-2-methylcrotonoyl-CoA + H2O => (2S,3S)-3-hydroxy-2-methylbutanoyl-CoA (EC 4.2.1.17; TIGLYLCOA-HYDROXY-RXN)
   enzyme: aerobic fatty oxidation complex 3-hydroxyacyl-CoA epimerase alpha subunit FadB, encoded by fadB (SO_0021); located in cytosol
   enzyme: enoyl-CoA hydratase EchH, encoded by echH (SO_3908); located in cytosol
   enzyme: enoyl-CoA hydratase IvdD, encoded by ivdD (SO_1680); located in cytosol
   enzyme: anaerobic fatty oxidation complex alpha subunit FadJ, encoded by fadJ (SO_3088); located in cytosol
5. NAD+ + (2S,3S)-3-hydroxy-2-methylbutanoyl-CoA => H+ + NADH + 2-methylacetoacetyl-CoA (EC 1.1.1.178; 1.1.1.178-RXN)
   enzyme: 2-methylacetoacetyl-coenzyme A reductase, encoded by ivdG (SO_1683); evidence: computational, PMID 15189570
6. 2-methylacetoacetyl-CoA + coenzyme A <=> propanoyl-CoA + acetyl-CoA (EC 2.3.1.9; METHYLACETOACETYLCOATHIOL-RXN)
   enzyme: 3-oxoacyl CoA thiolase, encoded by ivdA (SO_1677); evidence: computational, PMID 15189570

Genes (9): ilvE, bkdA2, ivdC, fadB, echH, ivdD, fadJ, ivdG, ivdA
